Organism: Panicum hallii
Source: MapMan bin assignment (PLAZA 5.0)

Genes assigned to this bin (1):
- Pahal.9G549300

MapMan bin: Multi-process regulation > phosphatidylinositol and inositol phosphate system > biosynthesis > phosphatidylinositol kinase activities > phosphatidylinositol 3,5-bisphosphate biosynthesis scaffold protein (VAC14)
Identifier: 27.5.1.4.5
Parent bin: Multi-process regulation > phosphatidylinositol and inositol phosphate system > biosynthesis > phosphatidylinositol kinase activities
